# Coenzyme metabolism > FMN/FAD biosynthesis > FMN hydrolase

Organism: Triticum aestivum
Source: MapMan bin assignment (PLAZA 5.0)

Genes assigned to this bin (3):
- LOC123086883 (flavin mononucleotide hydrolase 1, chloroplatic)
- LOC123091098 (flavin mononucleotide hydrolase 1, chloroplatic)
- LOC123096098 (flavin mononucleotide hydrolase 1, chloroplatic)

Identifier: 7.10.10
Parent bin: Coenzyme metabolism > FMN/FAD biosynthesis
